Butanoate metabolism - Candidatus Brocadia sp. Ega_18-Q3-R5-49_MAXAC.112v2
KEGG pathway broc00650
Organism: Candidatus Brocadia sp. Ega_18-Q3-R5-49_MAXAC.112v2 (Prokaryotes > Bacteria > Planctomycetota > Brocadia)
Derived from the reference map by orthology, which does not show that the pathway is active here.
Class: Metabolism > Carbohydrate metabolism

## Reactions
- Succinate <=> Fumarate. Quinone + Succinate <=> Hydroquinone + Fumarate (R02164, EC 1.3.5.1). Catalysed by succinate dehydrogenase iron-sulfur subunit: IPI25_10205; succinate dehydrogenase cytochrome b subunit: sdhC (IPI25_10795).
- Pyruvate => (S)-2-Acetolactate. (S)-2-Acetolactate + CO2 <=> 2 Pyruvate (R00226, EC 2.2.1.6). Catalysed by acetolactate synthase I/II/III large subunit: ilvB (IPI25_11565); acetolactate synthase I/III small subunit: ilvN (IPI25_01595).
- Pyruvate => Acetyl-CoA. 2 Reduced ferredoxin + Acetyl-CoA + CO2 + 2 H+ <=> 2 Oxidized ferredoxin + Pyruvate + CoA (R01196, EC 1.2.7.1, 1.2.7.11). Catalysed by pyruvate ferredoxin oxidoreductase alpha subunit: IPI25_13970; pyruvate ferredoxin oxidoreductase beta subunit: IPI25_13965; pyruvate ferredoxin oxidoreductase gamma subunit: IPI25_11140; 2-oxoglutarate/2-oxoacid ferredoxin oxidoreductase subunit alpha: IPI25_08440; 2-oxoglutarate/2-oxoacid ferredoxin oxidoreductase subunit beta: IPI25_08445, IPI25_10675; pyruvate-ferredoxin/flavodoxin oxidoreductase: nifJ (IPI25_12615).
- Crotonoyl-CoA <=> (S)-3-Hydroxybutanoyl-CoA. (S)-3-Hydroxybutanoyl-CoA <=> Crotonoyl-CoA + H2O (R03026, EC 4.2.1.150). Catalysed by short-chain-enoyl-CoA hydratase: IPI25_09105.
